Pathway: Quorum sensing - Hirschia baltica
KEGG pathway hba02024
Organism: Hirschia baltica (Prokaryotes > Bacteria > Alphaproteobacteria > Hirschia)
The steps and any description are KEGG's general ones. This genome's genes are matched to them by orthology.
Class: Cellular Processes > Cellular community - prokaryotes

Quorum sensing (QS) is a regulatory system that allows bacteria to share information about cell density and adjust gene expression accordingly. All QS bacteria produce and release chemical signal molecules called autoinducers (AIs) that increase in concentration as a function of cell density. The most commonly studied AIs belong to one of the following three categories: acylated homoserine lactones, also referred to as AI-1, used by Gram-negative bacteria; peptide signals, used by Gram-positive bacteria; and AI-2, used by both Gram-negative and Gram-positive bacteria. QS can be divided into at least 4 steps: production of AIs by the bacterial cell; release of AIs, either actively or passively, into the surrounding environment; recognition of AIs by specific receptors; and leading to changes in gene regulation once they exceed a threshold concentration. The processes controlled by QS include virulence, competence, conjugation, antibiotic production, motility, sporulation, and biofilm formation.

Interactions and regulation (reference wiring, genes placed by orthology):
* Key: -> activation, -| inhibition, => induced expression, =| repressed expression, --- binding, -+- dissociation, ..> indirect effect, -/- lost interaction, ... state change.
* Hbal_1527 [crp] => Hbal_0946 [zur]

Genes:
* Hbal_1657: RNA chaperone Hfq [K03666]
* Hbal_1696: anthranilate synthase component I [K01657; EC 4.1.3.27]
* Hbal_1697: glutamine amidotransferase of anthranilate synthase [K01658; EC 4.1.3.27]
* Hbal_1847: phospho-2-dehydro-3-deoxyheptonate aldolase [K01626; EC 2.5.1.54]
* Hbal_0785: transcriptional regulator, LuxR family [K18098]
* Hbal_0667: P-type conjugative transfer ATPase TrbB [K20527; EC 7.4.2.8]
* Hbal_0666: Conjugal transfer protein TrbC [K20528]
* Hbal_0665: conjugal transfer protein [K20529]
* Hbal_0664: CagE TrbE VirB component of type IV transporter system [K20530; EC 7.4.2.8]
* Hbal_0663: P-type conjugative transfer protein TrbJ [K20266]
* Hbal_0662: P-type conjugative transfer protein TrbL [K07344]
* Hbal_0660: Conjugal transfer protein [K20531]
* Hbal_0659: P-type conjugative transfer protein TrbG [K20532]
* Hbal_0658: conjugation TrbI family protein [K20533]
* Hbal_2325: AMP-dependent synthetase and ligase [K01897; EC 6.2.1.3]
* Hbal_2861: AMP-dependent synthetase and ligase [K01897; EC 6.2.1.3]
* Hbal_1527: transcriptional regulator, Crp/Fnr family [K10914]
* Hbal_0946: putative zinc transport-related regulatory protein [K09823]
* Hbal_0048: Diaminohydroxyphosphoribosylaminopyrimidine deaminase [K11752; EC 3.5.4.26, 1.1.1.193]
* Hbal_2243: protein of unknown function DUF606 [K09936]
* Hbal_2406: protein of unknown function DUF606 [K09936]
* Hbal_0337: RND efflux system, outer membrane lipoprotein, NodT family [K18139]
* Hbal_0632: RND efflux system, outer membrane lipoprotein, NodT family [K18139]
* Hbal_2751: RND efflux system, outer membrane lipoprotein, NodT family [K18139]
* Hbal_0879: 60 kDa inner membrane insertion protein [K03217]
* Hbal_0042: peptidase S8 and S53 subtilisin kexin sedolisin [K14645; EC 3.4.21.-]
* Hbal_3194: peptidase S8 and S53 subtilisin kexin sedolisin [K14645; EC 3.4.21.-]
* Hbal_2096: preprotein translocase, SecE subunit [K03073]
* Hbal_1693: preprotein translocase, SecG subunit [K03075]
* Hbal_2063: preprotein translocase, SecY subunit [K03076]
* Hbal_1405: preprotein translocase, YajC subunit [K03210]
* Hbal_0793: preprotein translocase, SecA subunit [K03070; EC 7.4.2.8]
* Hbal_0102: signal recognition particle-docking protein FtsY [K03110]
* Hbal_3143: protein-export protein SecB [K03071]
* Hbal_0510: signal recognition particle protein [K03106; EC 3.6.5.4]
